Organism: Vaccinium macrocarpon
Source: MapMan bin assignment (PLAZA 5.0)

Component CPFS5/CFIm25 (3):
vmacro17165, vmacro13304, vmacro06686

MapMan bin: RNA processing > RNA 3'-end processing > mRNA polyadenylation > Cleavage Factor I (CF-Im) complex
Identifier: 16.3.1.4
Parent bin: RNA processing > RNA 3'-end processing > mRNA polyadenylation
Child terms with annotated genes: RNA processing > RNA 3'-end processing > mRNA polyadenylation > Cleavage Factor I (CF-Im) complex > component CPFS5/CFIm25 (3)
